One subsystem of AGORA2 Enterococcus phoeniculicola ATCC BAA 412, a genome-scale metabolic model of Enterococcus phoeniculicola ATCC BAA 412, version 2.01: 11 reactions and 12 genes.

reaction | equation | compartment | EC | gene rule | PMID
adenylsuccinate lyase | N6-(1,2-Dicarboxyethyl)-AMP ⇌ AMP + Fumarate | cytosol | 4.3.2.2 | 1158610.3.peg.1865 | -
adenylosuccinate lyase | (S)-2-[5-Amino-1-(5-phospho-D-ribosyl)imidazole-4-carboxamido]succinate ⇌ 5-Amino-1-(5-Phospho-D-ribosyl)imidazole-4-carboxamide + Fumarate | cytosol | 4.3.2.2 | 1158610.3.peg.1865 | -
Phosphoribosylaminoimidazolecarboxamide Formyltransferase | 10-Formyltetrahydrofolate + 5-Amino-1-(5-Phospho-D-ribosyl)imidazole-4-carboxamide ⇌ 5-Formamido-1-(5-phospho-D-ribosyl)imidazole-4-carboxamide + 5,6,7,8-Tetrahydrofolate | cytosol | 2.1.2.3 | 1158610.4.1722_12.peg | -
IMP Cyclohydrolase | Water + IMP ⇌ 5-Formamido-1-(5-phospho-D-ribosyl)imidazole-4-carboxamide | cytosol | 2.1.2.3, 3.5.4.10 | 1158610.4.1722_12.peg | -
Glutamine Phosphoribosyldiphosphate Amidotransferase | L-glutamine + Water + 5-Phospho-alpha-D-ribose 1-diphosphate → L-glutamate + Diphosphate + 5-Phospho-beta-D-ribosylamine | cytosol | 2.4.2.14 | 1158610.4.1719.peg | -
phosphoribosylglycinamide synthetase | ATP + Glycine + 5-Phospho-beta-D-ribosylamine → ADP + N1-(5-Phospho-D-ribosyl)glycinamide + proton + hydrogenphosphate | cytosol | 6.3.4.13 | 1158610.4.1723.peg | -
phosphoribosylglycinamide formyltransferase, irreversible | 10-Formyltetrahydrofolate + N1-(5-Phospho-D-ribosyl)glycinamide → N2-Formyl-N1-(5-phospho-D-ribosyl)glycinamide + proton + 5,6,7,8-Tetrahydrofolate | cytosol | 2.1.2.2 | 1158610.4.1721_3.peg | -
Phosphoribosylformylglycinamidine Synthase | ATP + N2-Formyl-N1-(5-phospho-D-ribosyl)glycinamide + L-glutamine + Water → ADP + 2-(Formamido)-N1-(5-phospho-D-ribosyl)acetamidine + L-glutamate + proton + hydrogenphosphate | cytosol | 6.3.5.3 | 1158610.4.1716_7.peg or 1158610.4.1717_6.peg or 1158610.4.1718_5.peg | -
phosphoribosylaminoimidazole synthase | ATP + 2-(Formamido)-N1-(5-phospho-D-ribosyl)acetamidine → ADP + 5-amino-1-(5-phospho-D-ribosyl)imidazole + 2 proton + hydrogenphosphate | cytosol | 6.3.3.1 | 1158610.4.1720_8.peg | -
Phosphoribosylaminoimidazole carboxylase | 5-amino-1-(5-phospho-D-ribosyl)imidazole + ATP + Bicarbonate → 5-amino-1-(5-phospho-D-ribosyl)imidazole-4-carboxylate + ADP + proton + hydrogenphosphate | cytosol | 4.1.1.21 | 1158610.4.1711_22.peg or 1158610.4.1712_9.peg | -
phosphoribosylaminoimidazolesuccinocarboxamide synthase | 5-amino-1-(5-phospho-D-ribosyl)imidazole-4-carboxylate + L-aspartate + ATP → (S)-2-[5-Amino-1-(5-phospho-D-ribosyl)imidazole-4-carboxamido]succinate + ADP + proton + hydrogenphosphate | cytosol | 6.3.2.6 | 1158610.4.1715_10.peg | -

Subsystem: Purine synthesis